EMBL GEMs Caldicellulosiruptor bescii DSM 6725: Methionine Metabolism
Organism: Caldicellulosiruptor bescii DSM 6725
11 reactions and 7 genes.
The model file names no subsystems; reactions are grouped by the subsystem or pathway that their identifiers have in BiGG, VMH, KEGG or MetaCyc, so a group may be only a fragment of its pathway.

reaction | equation | compartment | EC | gene rule | PMID
Homoserine O trans acetylase | Acetyl-CoA + L-Homoserine <-> Coenzyme A + O Acetyl L homoserine | cytosol | 2.3.1.31 | ATHE_RS05625 or metX | -
O acetylhomoserine  thiol  lyase | Hydrogen sulfide + O Acetyl L homoserine -> Acetate + H+ + L-Homocysteine | cytosol | 2.5.1.49 | ATHE_RS05625 or ATHE_RS05950 | -
Adenosylhomocysteinase | S-Adenosyl-L-homocysteine + H2O <-> Adenosine + L-Homocysteine | cytosol | 3.3.1.1 | ATHE_RS04435 | -
Methionine synthase | 5-Methyltetrahydrofolate + L-Homocysteine -> H+ + L-Methionine + 5,6,7,8-Tetrahydrofolate | cytosol | 2.1.1.13 | ATHE_RS01580 or metE | -
Methionine adenosyltransferase | ATP + H2O + L-Methionine -> S-Adenosyl-L-methionine + Phosphate + Diphosphate | cytosol | 2.5.1.6 | metK | -
Cytosine 5 methyltransferase | S-Adenosyl-L-methionine + Cytosine <-> S-Adenosyl-L-homocysteine + H+ + 5-Methylcytosine | cytosol | 2.1.1.37 | - | -
METS | 5-Methyltetrahydrofolate + L-Homocysteine -> L-Methionine + 5,6,7,8-Tetrahydrofolate | cytosol | 2.1.1.13 | metE | -
Homoserine O-succinyltransferase | L-Homoserine + Succinyl-CoA -> Coenzyme A + O-Succinyl-L-homoserine | cytosol | 2.3.1.46 | - | -
O-succinylhomoserine lyase (L-cysteine) | L-Cysteine + O-Succinyl-L-homoserine -> L-Cystathionine + H+ + Succinate | cytosol | 2.5.1.48 | ATHE_RS05625 | -
Cystathionine b-lyase | L-Cystathionine + H2O -> L-Homocysteine + Ammonium + Pyruvate | cytosol | 4.4.1.8 | - | -
O-succinylhomoserine lyase (H2S) | Hydrogen sulfide + O-Succinyl-L-homoserine -> H+ + L-Homocysteine + Succinate | cytosol | 2.5.1.48 | ATHE_RS05625 | -

Genes: ATHE_RS04435, ATHE_RS05625, ATHE_RS05950, metX, metK, ATHE_RS01580, metE